L-isoleucine biosynthesis in Stakelama pacifica

Class: Amino-acid biosynthesis. Proteins placed by automatic annotation (unreviewed entries).

Sub-pathway: L-isoleucine from 2-oxobutanoate
Step 1 of 4: acetolactate synthase (EC 2.2.1.6). Genes: EV664_103129 (A0A4R6FRT6), EV664_103128 (A0A4R6FUC1)
  2 pyruvate + H(+) = (2S)-2-acetolactate + CO2 [RHEA:25249]
Step 2 of 4: ketol-acid reductoisomerase (NADP(+)) (EC 1.1.1.86); ketol-acid reductoisomerase [NAD(P)(+)] (EC 1.1.1.383). Genes: ilvC (EV664_103130, A0A4R6FSA3)
  (2R)-2,3-dihydroxy-3-methylbutanoate + NADP(+) = (2S)-2-acetolactate + NADPH + H(+) [RHEA:22068]
  (2R,3R)-2,3-dihydroxy-3-methylpentanoate + NADP(+) = (S)-2-ethyl-2-hydroxy-3-oxobutanoate + NADPH + H(+) [RHEA:13493]
Step 3 of 4: dihydroxy-acid dehydratase (EC 4.2.1.9). Genes: ilvD (EV664_101369, A0A4R6FXW7)
  (2R)-2,3-dihydroxy-3-methylbutanoate = 3-methyl-2-oxobutanoate + H2O [RHEA:24809]
  (2R,3R)-2,3-dihydroxy-3-methylpentanoate = (S)-3-methyl-2-oxopentanoate + H2O [RHEA:27694]
Step 4 of 4: branched-chain-amino-acid transaminase (EC 2.6.1.42). Genes: EV664_11513 (A0A4R6FDL9)
  L-leucine + 2-oxoglutarate = 4-methyl-2-oxopentanoate + L-glutamate [RHEA:18321]
  L-isoleucine + 2-oxoglutarate = (S)-3-methyl-2-oxopentanoate + L-glutamate [RHEA:24801]
  L-valine + 2-oxoglutarate = 3-methyl-2-oxobutanoate + L-glutamate [RHEA:24813]
